# Naphthalene degradation - Peptostreptococcus equinus
KEGG pathway peb00626
Organism: Peptostreptococcus equinus (Prokaryotes > Bacteria > Clostridia > Peptostreptococcus)
Projected from a reference pathway through KEGG orthologs, so not all of it need apply to this organism.
Class: Metabolism > Xenobiotics biodegradation and metabolism

Reactions
  1-Hydroxymethylnaphthalene => 1-Naphthaldehyde. 1-Hydroxymethylnaphthalene + NAD+ <=> 1-Naphthaldehyde + NADH + H+ (R06917, EC 1.1.1.1). Catalysed by acetaldehyde dehydrogenase / alcohol dehydrogenase: adhE (O0R46_02845).
  (2-Naphthyl)methanol => 2-Naphthaldehyde. (2-Naphthyl)methanol + NAD+ <=> 2-Naphthaldehyde + NADH + H+ (R06927, EC 1.1.1.1). Catalysed by acetaldehyde dehydrogenase / alcohol dehydrogenase: adhE.
